Organism: Gossypium barbadense. Proteins placed by automatic annotation (unreviewed entries).

Sub-pathway: isopentenyl diphosphate from 1-deoxy-D-xylulose 5-phosphate
Step 1 of 6: 1-deoxy-D-xylulose-5-phosphate reductoisomerase (EC 1.1.1.267). Genes: D2CGC7, ES319_A11G001300v1 (A0A2P5X383), ES319_D11G000800v1 (A0A5J5P7C9), ES319_D09G187100v1 (A0A5J5Q795), ES319_A09G181300v1 (A0A5J5UIX7)
  2-C-methyl-D-erythritol 4-phosphate + NADP(+) = 1-deoxy-D-xylulose 5-phosphate + NADPH + H(+) [RHEA:13717]
Step 4 of 6: 2-C-methyl-D-erythritol 2,4-cyclodiphosphate synthase (EC 4.6.1.12). Genes: ES319_D03G093700v1 (A0A5J5S271), ES319_A02G114100v1 (A0A5J5WLT9)
  4-CDP-2-C-methyl-D-erythritol 2-phosphate = 2-C-methyl-D-erythritol 2,4-cyclic diphosphate + CMP [RHEA:23864]

Not placed at a step:
Other members. Genes: ES319_D06G136000v1 (A0A5J5R1B1), ES319_A06G122600v1 (A0A5J5VCW3)

Pathway: isopentenyl diphosphate biosynthesis via DXP pathway (isoprenoid biosynthesis) in Gossypium barbadense.
